EMBL GEMs Caballeronia telluris: Methionine Metabolism
Organism: Caballeronia telluris
15 reactions and 15 genes.
The model file names no subsystems; reactions are grouped by the subsystem or pathway that their identifiers have in BiGG, VMH, KEGG or MetaCyc, so a group may be only a fragment of its pathway.

- S-Adenosyl-L-homocysteine + H2O <=> Adenosine + L-Homocysteine in the cytosol. Adenosylhomocysteinase (EC 3.3.1.1), encoded by WP_087631721.1.
- 5-Methyltetrahydrofolate + L-Homocysteine => H+ + L-Methionine + 5,6,7,8-Tetrahydrofolate in the cytosol. Methionine synthase (EC 2.1.1.13), encoded by WP_087629217.1.
- ATP + H2O + L-Methionine => S-Adenosyl-L-methionine + Phosphate + Diphosphate in the cytosol. Methionine adenosyltransferase (EC 2.5.1.6), encoded by WP_087629400.1 or WP_087631888.1.
- Hydrogen peroxide + L-Methionine => H2O + L-Methionine Sulfoxide in the cytosol. Methionine oxidation (spontaneous), spontaneous (no gene).
- L-Methionine Sulfoxide + Reduced thioredoxin => H2O + L-Methionine + Oxidized thioredoxin in the cytosol. L-methionine-S-oxide reductase (EC 1.8.4.14), encoded by WP_087630901.1 or (WP_008349330.1 and WP_087630901.1) or (WP_087630897.1 and WP_087630901.1).
- Hydrogen peroxide + L-Methionine => H2O + L-methionine-R-sulfoxide in the cytosol. Methionine oxidation 2 (spontaneous), spontaneous (no gene).
- L-methionine-R-sulfoxide + Reduced thioredoxin => H2O + L-Methionine + Oxidized thioredoxin in the cytosol. L-methionine-R-sulfoxide reductase (EC 1.8.4.14), encoded by WP_087628527.1 or WP_087630901.1 or (WP_008349330.1 and WP_087630294.1) or (WP_087630294.1 and WP_087630897.1).
- 5-Methyltetrahydrofolate + L-Homocysteine => L-Methionine + 5,6,7,8-Tetrahydrofolate in the cytosol. METS (EC 2.1.1.13), encoded by WP_087629217.1.
- S-Adenosyl-L-homocysteine + H2O => Adenine + S-Ribosyl-L-homocysteine in the cytosol. S-adenosylhomocysteine nucleosidase (EC 3.2.2.9), encoded by WP_087630569.1.
- Acetyl-CoA + L-Homoserine <=> CoA + O Acetyl L homoserine in the cytosol. Homoserine O trans acetylase (EC 2.3.1.31), encoded by WP_087629823.1 or WP_087633017.1 or (WP_087631902.1 and WP_087631903.1).
- Hydrogen sulfide + O Acetyl L homoserine => Acetate + H+ + L-Homocysteine in the cytosol. O acetylhomoserine  thiol  lyase (EC 2.5.1.49), encoded by WP_087633017.1.
- L-Homoserine + Succinyl-CoA => CoA + O-Succinyl-L-homoserine in the cytosol. Homoserine O-succinyltransferase (EC 2.3.1.46), no gene assigned.
- L-Cysteine + O-Succinyl-L-homoserine => L-Cystathionine + H+ + Succinate in the cytosol. O-succinylhomoserine lyase (L-cysteine) (EC 2.5.1.48), no gene assigned.
- L-Cystathionine + H2O => L-Homocysteine + Ammonium + Pyruvate in the cytosol. Cystathionine b-lyase (EC 4.4.1.8), encoded by WP_087630493.1 or WP_087633017.1.
- Hydrogen sulfide + O-Succinyl-L-homoserine => H+ + L-Homocysteine + Succinate in the cytosol. O-succinylhomoserine lyase (H2S) (EC 2.5.1.48), encoded by WP_087633017.1.

Genes: WP_087631721.1, WP_087630569.1, WP_087633017.1, WP_087630493.1, WP_087629823.1, WP_087631902.1, WP_087631903.1, WP_087629400.1, WP_087631888.1, WP_087629217.1, WP_087630901.1, WP_008349330.1, WP_087630897.1, WP_087628527.1, WP_087630294.1